Type III secretion system in Methylacidimicrobium AP8

Genome GCF_903064525.1 (Verrucomicrobiota); 1 of 37 orthologous groups present.

- MltE, Lytic murein transglycosylase or regulatory protein (may contain LysM/invasin domain), includes type III secretion system proteins IagB/IpgF/YsaH (COG0741): MTHMO_RS00260 (WP_202213002.1, 211 aa)
Not found in this genome: FlgN (COG3418), LcrH (COG6021), LcrQ (COG6030), SctA (COG6009), SctB (COG6010), SctD (COG6011), SctE (COG5613), SctF (COG6012), SctG (COG3126), SctI (COG6013), SctJ (COG4669), SctK (COG6014), SctL (COG1317), SctN (COG1157), SctO (COG6015), SctP (COG6016), SctQ (COG1886), SctR (COG4790), SctS (COG4794), SctT (COG4791), SctU (COG4792), SctV (COG4789), SctW (COG6017), SycN (COG6023), TyeA (COG6024), YlqH (COG2257), YopE (COG6025), YopH (COG5599), YopM (COG4886), YopP (COG6026), YopR (COG6028), YopT (COG6029), YscB (COG6020), YscE (COG6019), YscG (COG6018), YscX (COG6022)
